A KEGG organism pathway
Organism: Crocodylus porosus (Australian saltwater crocodile) (Eukaryotes > Animals > Reptiles > Crocodylia)
Projected from a reference pathway through KEGG orthologs, so not all of it need apply to this organism.

Reaction sequence 1:
(1) Pyruvate + Thiamin diphosphate => 2-(alpha-Hydroxyethyl)thiamine diphosphate. Pyruvate + Thiamin diphosphate <=> 2-(alpha-Hydroxyethyl)thiamine diphosphate + CO2 (R00014, EC 1.2.4.1). Catalysed by pyruvate dehydrogenase E1 component subunit alpha: PDHA1 (109305996); pyruvate dehydrogenase E1 component subunit beta: PDHB (109311222).
(2) 2-(alpha-Hydroxyethyl)thiamine diphosphate + Enzyme N6-(lipoyl)lysine <=> [Dihydrolipoyllysine-residue acetyltransferase] S-acetyldihydrolipoyllysine + Thiamin diphosphate (R03270, EC 1.2.4.1). Catalysed by pyruvate dehydrogenase E1 component subunit alpha: PDHA1; pyruvate dehydrogenase E1 component subunit beta: PDHB.
(3) [Dihydrolipoyllysine-residue acetyltransferase] S-acetyldihydrolipoyllysine <=> Acetyl-CoA + Enzyme N6-(dihydrolipoyl)lysine. Acetyl-CoA + Enzyme N6-(dihydrolipoyl)lysine <=> CoA + [Dihydrolipoyllysine-residue acetyltransferase] S-acetyldihydrolipoyllysine (R02569, EC 2.3.1.12). Catalysed by pyruvate dehydrogenase E2 component (dihydrolipoyllysine-residue acetyltransferase): DLAT (109318080).
* Alternative to steps 1-3: Pyruvate => Acetyl-CoA. Pyruvate + CoA + NAD+ <=> Acetyl-CoA + CO2 + NADH + H+ (R00209, EC 1.2.1.104). Catalysed by pyruvate dehydrogenase E1 component subunit alpha: PDHA1; pyruvate dehydrogenase E1 component subunit beta: PDHB; dihydrolipoyl dehydrogenase: DLD (109315711); pyruvate dehydrogenase E2 component (dihydrolipoyllysine-residue acetyltransferase): DLAT.
(4) Enzyme N6-(dihydrolipoyl)lysine <=> Enzyme N6-(lipoyl)lysine. Enzyme N6-(dihydrolipoyl)lysine + NAD+ <=> Enzyme N6-(lipoyl)lysine + NADH + H+ (R07618, EC 1.8.1.4). Catalysed by dihydrolipoyl dehydrogenase: DLD.

Further reactions:
* (S)-Malate <=> Pyruvate + CO2. (S)-Malate + NADP+ <=> Pyruvate + CO2 + NADPH + H+ (R00216, EC 1.1.1.40). Catalysed by malate dehydrogenase (oxaloacetate-decarboxylating)(NADP+): ME3 (109306799), ME1 (109311824).
* Oxaloacetate <=> (S)-Malate. (S)-Malate + NAD+ <=> Oxaloacetate + NADH + H+ (R00342, EC 1.1.1.37). Catalysed by malate dehydrogenase: MDH1 (109319553); malate dehydrogenase: MDH2 (109316998).
* Phosphoenolpyruvate => Pyruvate. ATP + Pyruvate <=> ADP + Phosphoenolpyruvate (R00200, EC 2.7.1.40). Catalysed by pyruvate kinase: PKM (109308841); pyruvate kinase isozymes R/L: PKLR (109324807).
* Acetyl phosphate => Acetate. Acetyl phosphate + H2O <=> Acetate + Orthophosphate (R00317, EC 3.6.1.7). Catalysed by acylphosphatase: ACYP2 (109319604), ACYP1 (109321267).
* Acetyl-CoA => Acetate. Acetyl-CoA + H2O <=> CoA + Acetate (R00227, EC 3.1.2.1). Catalysed by acetyl-CoA hydrolase: ACOT12 (109308072).
* Acetate <=> Acetyl adenylate. ATP + Acetate <=> Diphosphate + Acetyl adenylate (R00316, EC 6.2.1.1). Catalysed by acetyl-CoA synthetase: ACSS1 (109316154), 109321210.
* Acetyl adenylate <=> Acetyl-CoA. Acetyl adenylate + CoA <=> AMP + Acetyl-CoA (R00236, EC 6.2.1.1). Catalysed by acetyl-CoA synthetase: ACSS1, 109321210.
* Acetyl-CoA => Acetoacetyl-CoA. 2 Acetyl-CoA <=> CoA + Acetoacetyl-CoA (R00238, EC 2.3.1.9). Catalysed by acetyl-CoA C-acetyltransferase: ACAT1 (109306703), ACAT2 (109320072).
* (S)-Malate <=> Pyruvate. (S)-Malate + NAD+ <=> Pyruvate + CO2 + NADH + H+ (R00214, EC 1.1.1.38). Catalysed by malate dehydrogenase (oxaloacetate-decarboxylating): ME2 (109307726).
* Acetyl-CoA => Malonyl-CoA. ATP + Acetyl-CoA + HCO3- <=> ADP + Orthophosphate + Malonyl-CoA (R00742, EC 6.4.1.2). Catalysed by acetyl-CoA carboxylase / biotin carboxylase 2: ACACB (109312689); acetyl-CoA carboxylase / biotin carboxylase 1: ACACA (109317140).
* (R)-Lactate => Pyruvate. (R)-Lactate + 2 Ferricytochrome c <=> Pyruvate + 2 Ferrocytochrome c + 2 H+ (R00197, EC 1.1.2.4). Catalysed by D-lactate dehydrogenase (cytochrome): LDHD (109310464).
* Phosphoenolpyruvate => Pyruvate. Nucleoside triphosphate + Pyruvate <=> NDP + Phosphoenolpyruvate (R02320, EC 2.7.1.40). Catalysed by pyruvate kinase: PKM; pyruvate kinase isozymes R/L: PKLR.
* Oxaloacetate <=> Phosphoenolpyruvate. GTP + Oxaloacetate <=> GDP + Phosphoenolpyruvate + CO2 (R00431, EC 4.1.1.32). Catalysed by phosphoenolpyruvate carboxykinase (GTP): PCK1 (109318786).
* Oxaloacetate <=> Phosphoenolpyruvate. ITP + Oxaloacetate <=> IDP + Phosphoenolpyruvate + CO2 (R00726, EC 4.1.1.32). Catalysed by phosphoenolpyruvate carboxykinase (GTP): PCK1.
* (S)-Malate <=> Fumarate. (S)-Malate <=> Fumarate + H2O (R01082, EC 4.2.1.2). Catalysed by fumarate hydratase, class II: FH (109313710).
* (S)-Lactate <=> Pyruvate. (S)-Lactate + NAD+ <=> Pyruvate + NADH + H+ (R00703, EC 1.1.1.27). Catalysed by L-lactate dehydrogenase: LDHB (109316388), 109321459.
* Ethanol <=> Acetaldehyde. Ethanol + NADP+ <=> Acetaldehyde + NADPH + H+ (R00746, EC 1.1.1.2). Catalysed by alcohol dehydrogenase (NADP+): AKR1A1 (109307418).
* Acetaldehyde <=> Acetate. Acetaldehyde + NAD+ + H2O <=> Acetate + NADH + H+ (R00710, EC 1.2.1.3). Catalysed by aldehyde dehydrogenase (NAD+): ALDH2 (109312663), ALDH3A2 (109317196), ALDH16A1 (109320801); aldehyde dehydrogenase family 9 member A1: ALDH9A1 (109307135); aldehyde dehydrogenase family 7 member A1: ALDH7A1 (109323589).
* Ethanol <=> Acetaldehyde. Ethanol + NAD+ <=> Acetaldehyde + NADH + H+ (R00754, EC 1.1.1.1). Catalysed by S-(hydroxymethyl)glutathione dehydrogenase / alcohol dehydrogenase: 109322082; alcohol dehydrogenase 1/7: 109321865; alcohol dehydrogenase 4: 109322083.
* (R)-S-Lactoylglutathione => (R)-Lactate. (R)-S-Lactoylglutathione + H2O <=> Glutathione + (R)-Lactate (R01736, EC 3.1.2.6). Catalysed by hydroxyacylglutathione hydrolase: HAGH (109314639).
* (R)-Lactaldehyde <=> Methylglyoxal. (R)-Lactaldehyde + NAD+ <=> Methylglyoxal + NADH + H+ (R02527, EC 1.1.1.79). Catalysed by glyoxylate/hydroxypyruvate reductase: 109323560, GRHPR (109323583).
* (R)-S-Lactoylglutathione <=> Methylglyoxal. (R)-S-Lactoylglutathione <=> Glutathione + Methylglyoxal (R02530, EC 4.4.1.5). Catalysed by lactoylglutathione lyase: GLO1 (109319835).

Compounds on the reference map, across all species:
Pyruvate; Acetyl-CoA; Acetate; Oxaloacetate; Succinate; Formate; Thiamin diphosphate; Phosphoenolpyruvate; Malonyl-CoA; Acetaldehyde; Fumarate; (S)-Malate; (S)-Lactate; Acetyl phosphate; (R)-Lactate; Acetoacetyl-CoA; (S)-Lactaldehyde; Ethanol; Methylglyoxal; (R)-Lactaldehyde; (R)-2-Hydroxybutane-1,2,4-tricarboxylate; (R)-2-Ethylmalate; alpha-Isopropylmalate; Acetylenedicarboxylate; (R)-S-Lactoylglutathione; 2-Hydroxyethylenedicarboxylate; 2-(alpha-Hydroxyethyl)thiamine diphosphate; Acetyl adenylate; 2-Propylmalate; Enzyme N6-(lipoyl)lysine; Enzyme N6-(dihydrolipoyl)lysine; [Dihydrolipoyllysine-residue acetyltransferase] S-acetyldihydrolipoyllysine

Name of this pathway: Pyruvate metabolism - Crocodylus porosus (Australian saltwater crocodile)
KEGG pathway cpoo00620
Class: Metabolism > Carbohydrate metabolism

Modules complete in this genome:
* Pyruvate oxidation, pyruvate => acetyl-CoA (M00307)

Related pathways:
* Glycolysis / Gluconeogenesis; Citrate cycle (TCA cycle); Fatty acid biosynthesis; Alanine, aspartate and glutamate metabolism; Glycine, serine and threonine metabolism; Valine, leucine and isoleucine biosynthesis; Glyoxylate and dicarboxylate metabolism; Propanoate metabolism; Butanoate metabolism; Nicotinate and nicotinamide metabolism
